Pathway: Vancomycin resistance - Streptomyces paludis
KEGG pathway spad01502
Organism: Streptomyces paludis (Prokaryotes > Bacteria > Actinomycetota > Streptomyces)
Genes are placed on KEGG's reference pathway by orthology. The organism may not use every step.
Only part of this genome's gene assignments is listed here.
Class: Human Diseases > Drug resistance: antimicrobial

## Interactions and regulation (reference wiring, genes placed by orthology)
  Vancomycin is linked to DVK44_32100 [vanSAc] (relation type not given).

## Genes
  DVK44_06385: phospho-N-acetylmuramoyl-pentapeptide-transferase [K01000; EC 2.7.8.13]
  alr (DVK44_11675): alanine racemase [K01775; EC 5.1.1.1]
  DVK44_25775: D-alanine--D-alanine ligase [K01921; EC 6.3.2.4]
  DVK44_06390: UDP-N-acetylmuramoyl-tripeptide--D-alanyl-D-alanine ligase [K01929; EC 6.3.2.10]
  murG (DVK44_06370): undecaprenyldiphospho-muramoylpentapeptide beta-N-acetylglucosaminyltransferase [K02563; EC 2.4.1.227]
  DVK44_02940: D-alanyl-D-alanine dipeptidase [K08641; EC 3.4.13.22]
  DVK44_32100: sensor histidine kinase [K18351; EC 2.7.13.3]
